# Protein biosynthesis > translation elongation > eEF2 mRNA-translocation factor activity > regulatory eEF2 diphthamide-modification > diphthamide biosynthesis co-chaperone (DPH4)

Organism: Brassica rapa
Source: MapMan bin assignment (PLAZA 5.0)

Genes assigned to this bin (1):
- BraA09t38443Z

Identifier: 17.5.2.2.4
Parent bin: Protein biosynthesis > translation elongation > eEF2 mRNA-translocation factor activity > regulatory eEF2 diphthamide-modification
